Folate biosynthesis in Leisingera methylohalidivorans DSM 14336 DSM 14336 MB2
Subsystem of EMBL GEMs Leisingera methylohalidivorans DSM 14336 DSM 14336 MB2, a genome-scale metabolic model of Leisingera methylohalidivorans DSM 14336 DSM 14336 MB2. It holds 3 reactions and 2 genes.
The model file names no subsystems; reactions are grouped by the subsystem or pathway that their identifiers have in BiGG, VMH, KEGG or MetaCyc, so a group may be only a fragment of its pathway.

1. Dihydroneopterin aldolase
   Dihydroneopterin → Glycolaldehyde + 2 Amino 4 hydroxy 6 hydroxymethyl 7 8 dihydropteridine  (cytosol)

2. Dihydropteroate synthase
   4-Aminobenzoate + 2 Amino 4 hydroxy 6 hydroxymethyl 7 8 dihydropteridine → Dihydropteroate + H2O  (cytosol)
   Genes: WP_024090930.1

3. PABB, EC 2.6.1.85
   Chorismate + Ammonium → 4-amino-4-deoxychorismate + H2O  (cytosol)
   Genes: WP_024089309.1